Mannan Metabolism in Cupriavidus basilensis 4G11
Subsystem of EMBL GEMs Cupriavidus basilensis 4G11, a genome-scale metabolic model of Cupriavidus basilensis 4G11. It holds 3 reactions and 1 gene.
The model file names no subsystems; reactions are grouped by the subsystem or pathway that their identifiers have in BiGG, VMH, KEGG or MetaCyc, so a group may be only a fragment of its pathway.

reaction | equation | compartment | EC | gene rule | PMID
MANA3: Mannase | H2O + Mannotetraose -> D-Mannose + Mannotriose (beta-1,4) | cytosol | - | WP_043352655.1 | -
MANA2: Mannase | H2O + Mannotriose (beta-1,4) -> D-Mannose + Mannobiose (beta-1,4) | cytosol | - | WP_043352655.1 | -
MANA1: Mannase | H2O + Mannobiose (beta-1,4) -> 2 D-Mannose | cytosol | - | WP_043352655.1 | -